One subsystem of AGORA2 Lactobacillus panis DSM 6035, a genome-scale metabolic model of Lactobacillus panis DSM 6035, version 2.01: 6 reactions and 4 genes.
Reactions are grouped by the subsystem they have in other AGORA2 strains.

1. DCMP Deaminase, EC 3.5.4.12
   dCMP + H2O + H+ ⇌ dUMP + Ammonium  (cytoplasm)
   Genes: FD32_RS08225

2. Dihydrouracil Dehydrogenase (NADP), EC 1.3.1.2
   5,6-dihydrouracil + NADP+ ⇌ H+ + NADPH + uracil  (cytoplasm)
   Genes: FD32_RS06480

3. Pyrimidine-Nucleoside Phosphorylase (Uracil), EC 2.4.2.2, 2.4.2.3
   phosphate + Uridine ⇌ alpha-D-Ribose 1-phosphate + uracil  (cytoplasm)
   Genes: FD32_RS00725

4. pyrimidine nucleoside phosphorylase cytosine, EC 2.4.2.2
   cytosine + alpha-D-Ribose 1-phosphate ⇌ Cytidine + phosphate  (cytoplasm)
   Genes: FD32_RS00725

5. Dihydrothymin Dehydrogenase (NADP), EC 1.3.1.2
   5,6-dihydrothymine + NADP+ ⇌ H+ + NADPH + Thymine  (cytoplasm)
   Genes: FD32_RS06480

6. DUTP Diphosphatase, EC 3.6.1.-, 3.6.1.23, 3.6.1.9
   dUTP + H2O → dUMP + H+ + Diphosphate  (cytoplasm)
   Genes: FD32_RS02035

Genes: FD32_RS08225, FD32_RS06480, FD32_RS02035, FD32_RS00725

Subsystem: Pyrimidine catabolism